Pathway: Valine, leucine and isoleucine biosynthesis - Thermus brevis PS18
KEGG pathway tbf00290
Organism: Thermus brevis PS18
Projected from a reference pathway through KEGG orthologs, so not all of it need apply to this organism.
Only part of this genome's gene assignments is listed here.
Class: Metabolism > Amino acid metabolism

[Reactions]
Pyruvate => (S)-2-Acetolactate. (S)-2-Acetolactate + CO2 <=> 2 Pyruvate (R00226, EC 2.2.1.6). Catalysed by acetolactate synthase I/III small subunit: ilvN (KQ693_07080).
2-Oxobutanoate => (S)-2-Aceto-2-hydroxybutanoate. Pyruvate + 2-Oxobutanoate <=> (S)-2-Aceto-2-hydroxybutanoate + CO2 (R08648, EC 2.2.1.6). Catalysed by acetolactate synthase I/III small subunit: ilvN.
